Development of root hair

Organism: Prunus persica
Source: Plant Reactome R-PPE-9639861; GO: root hair cell development (GO:0080147)

Inferred computationally, by protein orthology, from the curated rice pathway; names of forms and residue numbers follow that pathway's proteins.

Part of: Root structure development

Steps (the source gives no order):

Step 1. Expression of XXT1
Outputs: Homologues of XXT1
Compartment: cell wall
Where:
  Homologues of XXT1 = any of PRUPE_1G136700, LOC18768123

Step 2. Expression of EXPA17
Outputs: LOC18775938
Compartment: cell wall

Step 3. Expression of FH1
Outputs: Homologues of FH1
Compartment: plasma membrane
Where:
  Homologues of FH1 = any of LOC18769652, LOC18767641

Step 4. Expression of SNDP1
Outputs: Homologues of SNDP1
Compartment: plasma membrane
Where:
  Homologues of SNDP1 = any of LOC18770346, PRUPE_7G244900

Step 5. Expression of AUX1
Outputs: LOC18784874
Compartment: plasma membrane

Step 6. Expression of NOX3
Outputs: LOC18773495
Compartment: plasma membrane

Step 7. Expression of ABIL2
Outputs: Homologues of PP2C-like
Compartment: cytosol
Where:
  Homologues of PP2C-like = any of LOC18791709, LOC18782125, LOC18769347

Step 8. Expression of SAPK10
Outputs: Homologues of SnRK2-like
Compartment: cytosol
Where:
  Homologues of SnRK2-like = any of LOC109950688, LOC18771406

Genes (14): LOC109950688, LOC18767641, LOC18768123, LOC18769347, LOC18769652, LOC18770346, LOC18771406, LOC18773495, LOC18775938, LOC18782125, LOC18784874, LOC18791709, PRUPE_1G136700, PRUPE_7G244900